# F511_03091 targets

Organism: Dorcoceras hygrometricum
Source: PlantRegMap
Method: promoter scan with the factor's binding motif, no further support

Genes with the motif in their promoter (282):
F511_00027, F511_00283, F511_00314, F511_00331, F511_00403, F511_00494, F511_00519, F511_00570, F511_00667, F511_00719, F511_00725, F511_00741, F511_00743, F511_00744, F511_00887, F511_00952, F511_01032, F511_01150, F511_01263, F511_01306, F511_01369, F511_01837, F511_01917, F511_01967, F511_01977,
F511_02281, F511_02309, F511_02456, F511_02607, F511_02766, F511_02779, F511_02797, F511_02818, F511_02891, F511_03225, F511_03603, F511_03631, F511_03654, F511_03843, F511_03875, F511_03996, F511_04624, F511_04635, F511_04812, F511_04894, F511_04948, F511_05247, F511_05392, F511_05546, F511_05713,
F511_05866, F511_05992, F511_06163, F511_06483, F511_06526, F511_06564, F511_06870, F511_06954, F511_07155, F511_07225, F511_07334, F511_07379, F511_07575, F511_07687, F511_07737, F511_07748, F511_07817, F511_07956, F511_07963, F511_08002, F511_08212, F511_08445, F511_08691, F511_08806, F511_09306,
F511_09337, F511_09637, F511_09863, F511_09864, F511_09870, F511_10277, F511_10288, F511_10409, F511_10469, F511_10590, F511_10597, F511_10603, F511_10750, F511_10754, F511_10987, F511_11001, F511_11023, F511_11053, F511_11134, F511_11422, F511_11463, F511_11604, F511_11607, F511_11830, F511_11831,
F511_12058, F511_12113, F511_12448, F511_12613, F511_12779, F511_12867, F511_13055, F511_13259, F511_13278, F511_13322, F511_13363, F511_13632, F511_13705, F511_14004, F511_14046, F511_14121, F511_14258, F511_14294, F511_14681, F511_14721, F511_14736, F511_14841, F511_15074, F511_15514, F511_15925,
F511_15990, F511_16127, F511_16388, F511_16622, F511_16659, F511_16792, F511_17247, F511_17463, F511_17532, F511_17551, F511_17657, F511_17941, F511_17964, F511_18020, F511_18152, F511_18180, F511_18290, F511_18401, F511_18543, F511_18827, F511_18849, F511_18941, F511_19432, F511_19593, F511_19648,
F511_19697, F511_20021, F511_20176, F511_20177, F511_20378, F511_21590, F511_21901, F511_21925, F511_22004, F511_22217, F511_22642, F511_22782, F511_22798, F511_22904, F511_23095, F511_23480, F511_23576, F511_23676, F511_23885, F511_23964, F511_24173, F511_24207, F511_24365, F511_24432, F511_25106,
F511_25245, F511_25275, F511_25379, F511_25399, F511_25667, F511_25834, F511_25935, F511_25948, F511_26165, F511_26183, F511_26657, F511_26684, F511_26725, F511_26766, F511_26921, F511_27360, F511_27825, F511_28097, F511_28174, F511_28377, F511_28432, F511_28535, F511_28537, F511_28554, F511_28563,
F511_29105, F511_29127, F511_29177, F511_29247, F511_29281, F511_29947, F511_29982, F511_30181, F511_30843, F511_30865, F511_30914, F511_30946, F511_31162, F511_31328, F511_31720, F511_31727, F511_31768, F511_31921, F511_32119, F511_32414, F511_32457, F511_32517, F511_32727, F511_32768, F511_33352,
F511_33522, F511_33632, F511_33699, F511_33753, F511_33931, F511_34025, F511_34135, F511_34355, F511_34404, F511_34533, F511_34535, F511_34861, F511_34994, F511_35381, F511_35837, F511_35897, F511_36095, F511_36467, F511_36905, F511_37538, F511_37663, F511_37672, F511_38594, F511_38776, F511_38777,
F511_38881, F511_38942, F511_39101, F511_39306, F511_39321, F511_39939, F511_40209, F511_40554, F511_40918, F511_40953, F511_41151, F511_41934, F511_41935, F511_42086, F511_42267, F511_42737, F511_42806, F511_42814, F511_42911, F511_42974, F511_43063, F511_43327, F511_43328, F511_43329, F511_43502,
F511_43630, F511_43733, F511_44039, F511_44347, F511_44429, F511_45473, F511_45897
